Organism: Glycine max
Source: MapMan bin assignment (PLAZA 5.0)

Genes assigned to this bin (2):
- LOC100812448 (GMP synthase [glutamine-hydrolyzing])
- LOC100794993 (GMP synthase [glutamine-hydrolyzing])

MapMan bin: Nucleotide metabolism > purines > GMP biosynthesis > GMP synthetase (GMPS)
Identifier: 6.1.2.3
Parent bin: Nucleotide metabolism > purines > GMP biosynthesis
